Organism: Rhodosalinus halophilus. Proteins placed by automatic annotation (unreviewed entries).

Member. Genes: DRV85_06755 (A0A365UAF7)
  apo-[aryl-carrier protein] + CoA = holo-[aryl-carrier protein] + adenosine 3',5'-bisphosphate + H(+) [RHEA:48404]
  apo-[peptidyl-carrier protein] + CoA = holo-[peptidyl-carrier protein] + adenosine 3',5'-bisphosphate + H(+) [RHEA:46228]

Pathway: enterobactin biosynthesis (siderophore biosynthesis) in Rhodosalinus halophilus.
